# External stimuli response > virus > virus movement > plasmodesmal protein (PDLP)

Organism: Malus domestica
Source: MapMan bin assignment (PLAZA 5.0)

Genes assigned to this bin (10):
MD00G1060400 MD02G1208100 MD04G1232100 MD07G1117900 MD09G1271000 MD13G1029600 MD13G1221600 MD16G1020400 MD16G1226300 MD17G1269100

Identifier: 26.11.1.1
Parent bin: External stimuli response > virus > virus movement
